Fatty acid beta-oxidation in Pochonia chlamydosporia 170

Class: Lipid metabolism. Proteins placed by automatic annotation (unreviewed entries).

Member: enoyl-CoA hydratase 2 (EC 4.2.1.119); (3R)-hydroxyacyl-CoA dehydrogenase (EC 1.1.1.n12). Genes: VFPPC_08996 (A0A179FCR5)
  a (3R)-3-hydroxyacyl-CoA = a (2E)-enoyl-CoA + H2O [RHEA:26526]
  a (3R)-3-hydroxyacyl-CoA + NAD(+) = a 3-oxoacyl-CoA + NADH + H(+) [RHEA:32711]
Other members. Genes: VFPPC_14628 (A0A179F927)
